Protein homeostasis > ubiquitin-proteasome system > ubiquitin-fold protein deconjugation > RUB deconjugation > COP9 signalosome complex > component CSN8
Prasinoderma coloniale, MapMan bin assignment (PLAZA 5.0)

Identifier: 19.2.3.3.1.8
Parent bin: Protein homeostasis > ubiquitin-proteasome system > ubiquitin-fold protein deconjugation > RUB deconjugation > COP9 signalosome complex

Genes assigned to this bin (1):
- PRCOL_00004865
